EMBL GEMs Thermocrinis ruber DSM 23557: Exchange and demand reactions
Organism: Thermocrinis ruber DSM 23557
82 reactions.

Boundary reactions, extracellular space, both ways: (S)-Propane-1,2-diol; H2O; H+; 2-Phosphoglycolate; 3-Methylbutanoic acid; L-alanine-D-glutamate-meso-2,6-diaminoheptanedioate; 4-Hydroxybenzaldehyde; 4-Hydroxybenzoate; Chloride; 5-Methylthio-D-ribose; Acetaldehyde; Acetate; Phosphate; Ammonium; L-Malate; D-Alanine; Cys-Gly; Maltose; N-Acetyl-D-glucosamine(anhydrous)N-Acetylmuramic acid; Fe3+; Arsenite; Arsenate; Potassium; L-Proline; Methanol; Butyrate (n-C4:0); Benzaldehyde; Benzoate; Calcium; Magnesium; Mn2+; Co2+; Zinc; Formate; Oxalate; CO2; Cu2+; O2; Dodecanoate (n-C12:0); Dimethyl sulfide; Dimethyl sulfoxide; Hexadecanoate (n-C16:0); Hexadecenoate (n-C16:1); Octadecanoate (n-C18:0); Tetradecanoate (n-C14:0); Ethanol; H2; Fe2+; Enterochelin; Fe-enterobactin; D-Fructose; D-Galactose; D-Glucosamine 6-phosphate; D-Glucuronate; Glycerol; 4-Amino-4-deoxy-L-arabinose modified core oligosaccharide lipid A (G. metallireducens, variant 2); Guanine; Hydrogen sulfide; Hypoxanthine; L-Isoleucine; Myo-Inositol; KDO(2)-lipid IV(A); L-Lactate; L-Methionine; NMN; Nitrite; Nitrate; Propionate (n-C3:0); Pyruvate; Sulfate; L-Valine; Spermidine; Sulfite; Sulfur; Thiosulfate; Tetradecenoate (n-C14:1).

Boundary reactions, cytosol, leaves the system: P-Cresol; 4-Hydroxy-benzyl alcohol; 5'-deoxyribose; Heme O; Lipoate (protein bound); Siroheme.